Pyridoxal 5'-phosphate salvage in Stegodyphus mimosarum

Class: Cofactor metabolism. Proteins placed by automatic annotation (unreviewed entries).

Sub-pathway: pyridoxal 5'-phosphate from pyridoxal
Step 1 of 1: pyridoxal kinase (EC 2.7.1.35). Genes: X975_18121 (A0A087UIP6)
  pyridoxal + ATP = pyridoxal 5'-phosphate + ADP + H(+) [RHEA:10224]
  pyridoxine + ATP = pyridoxine 5'-phosphate + ADP + H(+) [RHEA:25108]
  pyridoxamine + ATP = pyridoxamine 5'-phosphate + ADP + H(+) [RHEA:25104]

Not placed at a step:
Other members. Genes: X975_15705 (A0A087T1Z2)
